Organism: Lactuca sativa
Source: MapMan bin assignment (PLAZA 5.0)

Component Pex2 (3):
Lsat_1_v5_gn_1_85060, Lsat_1_v5_gn_1_35361, Lsat_1_v5_gn_5_131021

Component Pex10 (1):
Lsat_1_v5_gn_5_79500

MapMan bin: Protein translocation > peroxisome > importomer translocation system > receptor polyubiquitination system
Identifier: 23.4.1.4
Parent bin: Protein translocation > peroxisome > importomer translocation system
Child terms with annotated genes: Protein translocation > peroxisome > importomer translocation system > receptor polyubiquitination system > component Pex2 (3); Protein translocation > peroxisome > importomer translocation system > receptor polyubiquitination system > component Pex10 (1)
